Organism: Rhodoplanes roseus. Proteins placed by automatic annotation (unreviewed entries).

Sub-pathway: S-methyl-5-thio-alpha-D-ribose 1-phosphate from S-methyl-5'-thioadenosine (phosphorylase route)
Step 1 of 1: S-methyl-5'-thioadenosine phosphorylase (EC 2.4.2.28). Genes: mtnP (CH341_15060, A0A327L1F4)
  S-methyl-5'-thioadenosine + phosphate = 5-(methylsulfanyl)-alpha-D-ribose 1-phosphate + adenine [RHEA:11852]

Sub-pathway: L-methionine from S-methyl-5-thio-alpha-D-ribose 1-phosphate
Step 1 of 6: S-methyl-5-thioribose-1-phosphate isomerase (EC 5.3.1.23). Genes: mtnA (CH341_14060, A0A327L1X4)
  5-(methylsulfanyl)-alpha-D-ribose 1-phosphate = 5-(methylsulfanyl)-D-ribulose 1-phosphate [RHEA:19989]
  5-deoxy-alpha-D-ribose 1-phosphate = 5-deoxy-D-ribulose 1-phosphate [RHEA:61296]

Pathway: L-methionine biosynthesis via salvage pathway (amino-acid biosynthesis) in Rhodoplanes roseus.
